One subsystem of GAPFILLING (hanpo-GEM), a genome-scale metabolic model of Ogataea polymorpha: 5 reactions and 7 genes.

1. adenylate cyclase, EC 4.6.1.1
   ATP → 3',5'-cyclic AMP + diphosphate  (cytoplasm)
   Genes: Hanpo2_101505
   Note: Included by getModelFromHomology

2. catalase, EC 1.11.1.6
   2 hydrogen peroxide → 2 H2O + oxygen  (cytoplasm)
   Genes: Hanpo2_95533
   Note: Included by getModelFromHomology

3. catalase, EC 1.11.1.6
   2 hydrogen peroxide → 2 H2O + oxygen  (peroxisome)
   Genes: Hanpo2_95533
   Note: Included by getModelFromHomology

4. NAD nucleosidase nuclear, EC 3.5.1.-
   H2O + NAD → ADP-ribose + H+ + nicotinamide  (nucleus)
   Genes: Hanpo2_16871 or Hanpo2_17540 or Hanpo2_39664 or Hanpo2_43625
   Note: Included by getModelFromHomology

5. nicotinamidase, EC 3.5.1.19
   H2O + nicotinamide → ammonium + nicotinate  (cytoplasm)
   Genes: Hanpo2_98306
   Note: Included by getModelFromHomology

Genes: Hanpo2_101505, Hanpo2_95533, Hanpo2_16871, Hanpo2_17540, Hanpo2_39664, Hanpo2_43625, Hanpo2_98306

Subsystem: Longevity regulating pathway - multiple species